Flp/Tad pili in Cystobacter fuscus DSM 52655

Genome GCF_002305875.1 (Myxococcota); 6 of 12 orthologous groups present.

- CpaB, Flp/Tad pilus assembly protein CpaB/RcpC (COG3745): CYFUS_RS30580 (WP_095988437.1, 274 aa)
- CpaC, Flp/Tad pilus assembly secretin CpaC/RcpA (COG4964): CYFUS_RS31710 (WP_095988623.1, 482 aa)
- CpaF, Flp/Tad pilus assembly ATPase CpaF/TadA (COG4962): CYFUS_RS04855 (WP_095984169.1, 590 aa), CYFUS_RS31705 (WP_095988622.1, 580 aa)
- TadB, Flp/Tad pilus assembly platform protein TadB (COG4965): CYFUS_RS30570 (WP_095988436.1, 296 aa), CYFUS_RS30575 (WP_002624351.1, 281 aa)
- TadD, Flp/Tad pilus assembly pilotin TadD, contains TPR repeats (COG5010): CYFUS_RS04900 (WP_095984174.1, 273 aa), CYFUS_RS08850 (WP_095984827.1, 1228 aa), CYFUS_RS10340 (WP_095985068.1, 372 aa), CYFUS_RS14645 (WP_095985793.1, 396 aa), CYFUS_RS20845 (WP_095986821.1, 423 aa), CYFUS_RS21365 (WP_095986900.1, 463 aa), CYFUS_RS21725 (WP_095986959.1, 1689 aa), CYFUS_RS30895 (WP_157758766.1, 528 aa), CYFUS_RS32735 (WP_157758792.1, 312 aa), CYFUS_RS35530 (WP_095989262.1, 337 aa), CYFUS_RS39565 (WP_232537078.1, 573 aa), CYFUS_RS43160 (WP_095990526.1, 438 aa), CYFUS_RS54000 (WP_269770257.1, 1176 aa)
- TadE, Flp/Tad pilus assembly protein TadE/TadG (TadG includes C-terminal von Willebrand factor A (vWFA) domain) (COG4961): CYFUS_RS00505 (WP_095983412.1, 265 aa), CYFUS_RS30585 (WP_232536907.1, 337 aa), CYFUS_RS30595 (WP_095988440.1, 381 aa), CYFUS_RS35110 (WP_095989193.1, 253 aa), CYFUS_RS36585 (WP_095989416.1, 275 aa), CYFUS_RS36590 (WP_095989417.1, 499 aa)
Not found in this genome: CpaA (COG4960), CpaE (COG4963), Flp (COG3847), RcpB (COG6008), TadC (COG2064), TadF (COG6007)
